Glycine and Serine Metabolism in Roseovarius azorensis DSM 100674
Subsystem of EMBL GEMs Roseovarius azorensis DSM 100674, a genome-scale metabolic model of Roseovarius azorensis DSM 100674. It holds 9 reactions and 9 genes.
The model file names no subsystems; reactions are grouped by the subsystem or pathway that their identifiers have in BiGG, VMH, KEGG or MetaCyc, so a group may be only a fragment of its pathway.

1. Glycerate kinase (GLYCK2), EC 2.7.1.31
   ATP + (R)-Glycerate → D-Glycerate 2-phosphate + ADP + H+  (cytosol)
   Genes: WP_093035095.1

2. Phosphoglycerate dehydrogenase (PGCD), EC 1.1.1.95
   3-Phospho-D-glycerate + NAD+ → 3-Phosphohydroxypyruvate + H+ + NADH  (cytosol)
   Genes: WP_093032328.1

3. Phosphoserine transaminase (PSERT), EC 2.6.1.52
   3-Phosphohydroxypyruvate + L-Glutamate → 2-Oxoglutarate + O-Phospho-L-serine  (cytosol)
   Genes: WP_093032331.1

4. Phosphoserine phosphatase (L-serine) (PSP_L), EC 3.1.3.3
   H2O + O-Phospho-L-serine → Phosphate + L-Serine  (cytosol)
   Genes: WP_093032334.1

5. Glycine hydroxymethyltransferase, reversible (GHMT2r), EC 2.1.2.1
   L-Serine + 5,6,7,8-Tetrahydrofolate ⇌ Glycine + H2O + 5,10-Methylenetetrahydrofolate  (cytosol)
   Genes: WP_093034821.1

6. Glycine C-acetyltransferase (GLYAT), EC 2.3.1.37
   Acetyl-CoA + Glycine ⇌ L-2-Amino-3-oxobutanoate + CoA  (cytosol)
   Genes: WP_093032809.1

7. L-serine deaminase (SERD_L), EC 4.3.1.19
   L-Serine → Ammonium + Pyruvate  (cytosol)
   Genes: WP_093032771.1 or WP_093035589.1

8. D-serine deaminase (SERD_D), EC 4.3.1.18
   D-Serine → Ammonium + Pyruvate  (cytosol)
   Genes: WP_093035589.1

9. L-threonine dehydrogenase (THRD), EC 1.1.1.103
   NAD+ + L-Threonine → L-2-Amino-3-oxobutanoate + H+ + NADH  (cytosol)
   Genes: WP_093032806.1